MapMan bin: RNA processing > RNA modification > tRNA methylation > tRNA guanosine-methyltransferase (TRM5)
Species: Vaccinium macrocarpon
Database: MapMan bin assignment (PLAZA 5.0)
Identifier: 16.5.7.10
Parent bin: RNA processing > RNA modification > tRNA methylation

Genes assigned to this bin (2):
- vmacro09574
- vmacro06194
